violaxanthin, antheraxanthin and zeaxanthin interconversion

Organism: Zostera marina
Source: ZmarinaCyc enzyme list, placed on PMN pathways by enzyme name (computationally predicted pathway/genome database)

Identifier: PWY-5945
Synonyms: xanthophyll cycle; VAZ cycle; violaxanthin, antheraxanthin and zeaxanthin cycle
Pathway class: C40 Carotenoid Biosynthesis; Metabolite Interconversion
Part of: superpathway of carotenoid biosynthesis in plants
Evidence in the reference record: computational, experimental
References: PMID 12237386

Summary (from the reference record of this pathway):
General information: Carotenoids with cyclic ends are integral constituents of plants, algae and cyanobacteria photosynthetic reaction centers. Animals, including humans, cannot synthesize carotenoids, although they are an essential source of retinoids and vitamin A. These isoprenoids pigments are lipid-soluble and are involved in a variety of functions including: protection against photooxidative stress through energy-dissipation of excess light absorbed by the antenna pigments; light-harvest for photosynthesis; the prominent lutein, as well as zeaxanthin, are involved in the reduction of cataract and macular degeneration; others are exploited as coloring agents in flowers and fruits to attract pollinators (and in industry as food colorant) and agents of seed dispersal; finally they are precursors for the plant growth hormone abscisic acid and vitamin A (for a succinct review of the applications of carotenoids, see [PMID 15012246]). Carotenoids are C40 isoprenoids which consist of eight isoprene units and can be divided in two major groups: carotene and xanthophylls. Carotenes are linear or cyclized hydrocarbons such as lycopene, α-carotene and β-carotene. Xanthophylls are oxygenated derivatives (epoxy, keto or hydroxyl groups) of carotenes; for example: lutein, zeaxanthin. The carotenoid composition varies from species to species; the concentration and composition of xanthophylls are affected by light intensity and the accumulation of specific carotenoids in fruit and flower chromoplasts is a highly, developmentally regulated process [PMID 12232210, 8485401]. Important carotenoids variations are observed during fruit ripening (for review, see [PMID 10205893]). Higher plant chloroplasts typically accumulate lutein, β-carotene, violaxanthin and neoxanthin in the thylakoid membrane-bound photosystems [PMID 1885603]. β-Carotene is generally found in the reaction center where it plays a critical photoprotective role by quenching triplet chlorophyll and singlet oxygen, and can undergo rapid degradation during photooxidation. Adjacent to the reaction centers, in the core complex proteins, β-carotene and lutein can be found [PMID 1885603, 8444169]. Finally, the surrounding antenna complexes contain xanthophylls (lutein, violaxanthin and neoxanthin) [PMID 1885603, 8444169]. In the chromoplasts of ripening fruits and flower petals, and in the chloroplasts of senescing leaves, the carotenoids are found in membranes or in oil bodies or other structures within the stroma. This pathway: The epoxidation reaction of the xanthophyll cycle consists of the conversion of zeaxanthin to antheraxanthin and violaxanthin and is carried out by the zeaxanthin epoxidase. The isolated cDNA for this enzyme from tobacco was used to identify potential epoxidases of other plants. It has been demonstrated that in Arabidopsis plants defective in osmotic stress-regulated gene induction the LOS6/ABA1 gene encodes a zeaxanthin epoxidase that functions in ABA biosynthesis [PMID 11779861].

Reactions in order:
1. H+ + antheraxanthin + L-ascorbate => zeaxanthin + dehydroascorbate + H2O (EC 1.10.99.3; RXN-7985)
   enzyme: Violaxanthin de-epoxidase, encoded by Zosma05g15220, Zosma05g28860
   follows step 2
2. zeaxanthin + 2 reduced ferredoxin [iron-sulfur] cluster + 2 H+ + dioxygen => antheraxanthin + 2 oxidized ferredoxin [iron-sulfur] cluster + H2O (EC 1.14.13.90; RXN-7978)
   enzyme: Zeaxanthin epoxidase, encoded by Zosma03g33920, Zosma03g33930, Zosma03g34840, Zosma06g25520
3. H+ + violaxanthin + L-ascorbate => antheraxanthin + dehydroascorbate + H2O (EC 1.10.99.3; RXN-7984)
   enzyme: Violaxanthin de-epoxidase, encoded by Zosma05g15220, Zosma05g28860
   follows step 4
4. antheraxanthin + 2 reduced ferredoxin [iron-sulfur] cluster + 2 H+ + dioxygen => violaxanthin + 2 oxidized ferredoxin [iron-sulfur] cluster + H2O (EC 1.14.13.90; RXN-7979)
   no enzyme is linked to this step in the database
   follows step 2

Genes (6): Zosma05g15220, Zosma05g28860, Zosma03g33920, Zosma03g33930, Zosma03g34840, Zosma06g25520
